Organism: Zea mays
Source: MapMan bin assignment (MapMan store resource 537)

Catalytic subunit (2):
LOC100285396, LOC100274341

Regulatory subunit (3):
- LOC100284799 (acetolactate synthase/ amino acid binding protein)
- LOC100279727 (uncharacterized LOC100279727)
- LOC100381801 (Acetolactate synthase small subunit 1 chloroplastic)

MapMan bin: Amino acid metabolism > pyruvate group amino acid biosynthesis > pyruvate-derived amino acids > acetolactate synthase complex
Identifier: 4.3.2.1
Parent bin: Amino acid metabolism > pyruvate group amino acid biosynthesis > pyruvate-derived amino acids
Child terms with annotated genes: Amino acid metabolism > pyruvate group amino acid biosynthesis > pyruvate-derived amino acids > acetolactate synthase complex > catalytic subunit (2); Amino acid metabolism > pyruvate group amino acid biosynthesis > pyruvate-derived amino acids > acetolactate synthase complex > regulatory subunit (3)
